# Vancomycin resistance - Dietzia lutea
KEGG pathway dlu01502
Organism: Dietzia lutea (Prokaryotes > Bacteria > Actinomycetota > Dietzia)
Derived from the reference map by orthology, which does not show that the pathway is active here.
Class: Human Diseases > Drug resistance: antimicrobial

## Genes
  A6035_09050: D-alanine--D-alanine ligase A [K01921; EC 6.3.2.4]
  A6035_04370: alanine racemase [K01775; EC 5.1.1.1]
  A6035_06440: UDP-N-acetylmuramoyl-tripeptide--D-alanyl-D-alanine ligase [K01929; EC 6.3.2.10]
  A6035_06445: phospho-N-acetylmuramoyl-pentapeptide-transferase [K01000; EC 2.7.8.13]
  A6035_06460: UDP-N-acetylglucosamine--N-acetylmuramyl-(pentapeptide) pyrophosphoryl-undecaprenol N-acetylglucosamine transferase [K02563; EC 2.4.1.227]
